Cysteine and methionine metabolism - Erysipelothrix rhusiopathiae Fujisawa
KEGG pathway erh00270
Organism: Erysipelothrix rhusiopathiae Fujisawa (Prokaryotes > Bacteria > other Bacillota > Erysipelothrix)
Genes are placed on KEGG's reference pathway by orthology. The organism may not use every step.
Class: Metabolism > Amino acid metabolism

Cysteine biosynthesis, serine => cysteine (module M00021, complete in this genome)
Step 1: L-Serine <=> O-Acetyl-L-serine. L-Serine + Acetyl-CoA <=> O-Acetyl-L-serine + CoA (R00586, EC 2.3.1.30). Catalysed by serine O-acetyltransferase: cysE (ERH_0421).
Step 2: O-Acetyl-L-serine + Hydrogen sulfide => L-Cysteine. O-Acetyl-L-serine + Hydrogen sulfide <=> L-Cysteine + Acetate (R00897, EC 2.5.1.47). Catalysed by cysteine synthase: cysK (ERH_0469).

Further reactions
- L-Methionine => S-Adenosyl-L-methionine. Orthophosphate + Diphosphate + S-Adenosyl-L-methionine <=> ATP + L-Methionine + H2O (R00177, EC 2.5.1.6). Catalysed by S-adenosylmethionine synthetase: metK (ERH_0551).
- 5'-Methylthioadenosine => 5-Methylthio-D-ribose. 5'-Methylthioadenosine + H2O <=> Adenine + 5-Methylthio-D-ribose (R01401, EC 3.2.2.9). Catalysed by adenosylhomocysteine nucleosidase: mtnN (ERH_0929).
- L-Cystathionine => L-Homocysteine. L-Cystathionine + H2O <=> L-Homocysteine + Ammonia + Pyruvate (R01286, EC 4.4.1.13). Catalysed by cysteine-S-conjugate beta-lyase: ERH_1231, ERH_1325.
- S-Adenosyl-L-homocysteine => S-Ribosyl-L-homocysteine. S-Adenosyl-L-homocysteine + H2O <=> S-Ribosyl-L-homocysteine + Adenine (R00194, EC 3.2.2.9). Catalysed by adenosylhomocysteine nucleosidase: mtnN.
- L-Cysteine <=> Pyruvate. L-Cysteine + H2O <=> Hydrogen sulfide + Pyruvate + Ammonia (R00782, EC 4.4.1.13). Catalysed by cysteine-S-conjugate beta-lyase: ERH_1231, ERH_1325.
- Mercaptopyruvate => 3-Mercaptolactate. 3-Mercaptolactate + NAD+ <=> Mercaptopyruvate + NADH + H+ (R03104, EC 1.1.1.27). Catalysed by L-lactate dehydrogenase: ldh (ERH_0086).
- L-Cystine => Thiocysteine. L-Cystine + H2O <=> Pyruvate + Ammonia + Thiocysteine (R02408, EC 4.4.1.13). Catalysed by cysteine-S-conjugate beta-lyase: ERH_1231, ERH_1325.
- L-Serine => Dehydroalanine. L-Serine <=> Dehydroalanine + H2O (R00590, EC 4.3.1.17). Catalysed by L-serine dehydratase: sdaA (ERH_1322), sdaB (ERH_1323).
- O-Phospho-L-serine => L-Cysteine. O-Phospho-L-serine + Hydrogen sulfide <=> L-Cysteine + Orthophosphate (R07274, EC 2.5.1.47). Catalysed by cysteine synthase: cysK.

Modules complete in this genome
- Cysteine biosynthesis, serine => cysteine (M00021)
